EMBL GEMs Streptomyces thermovulgaris NRRL B 12375: Polyprenyl Metabolism
Organism: Streptomyces thermovulgaris NRRL B 12375
4 reactions and 1 gene.
The model file names no subsystems; reactions are grouped by the subsystem or pathway that their identifiers have in BiGG, VMH, KEGG or MetaCyc, so a group may be only a fragment of its pathway.

1. DCPDPS
   Farnesyl diphosphate + 7 Isopentenyl diphosphate → 7 Diphosphate + (E,E,E,E,E,E,E,Z,Z) Decaprenyl diphosphate  (cytosol)

2. UDPDPS2
   Isopentenyl diphosphate + (E,E,E,E,E,E,E,Z,Z) Decaprenyl diphosphate → Diphosphate + Undecaprenyl diphosphate  (cytosol)
   Genes: WP_067390055.1

3. Decaprenyl synthase (DPPS), EC 2.5.1.91
   Farnesyl diphosphate + 7 Isopentenyl diphosphate → 7 Diphosphate + All trans Decaprenyl diphosphate  (cytosol)

4. Undecaprenyl-diphosphate synthase (UDPDPS)
   Isopentenyl diphosphate + All trans Decaprenyl diphosphate → Diphosphate + Undecaprenyl diphosphate  (cytosol)
   Genes: WP_067390055.1